Oxidative phosphorylation - Turneriella parva
KEGG pathway tpx00190
Organism: Turneriella parva (Prokaryotes > Bacteria > Spirochaetota > Turneriella)
Genes are placed on KEGG's reference pathway by orthology. The organism may not use every step.
Class: Metabolism > Energy metabolism

## Reactions
Succinate + Quinone => Fumarate + Hydroquinone. Quinone + Succinate <=> Hydroquinone + Fumarate (R02164, EC 1.3.5.1). Catalysed by succinate dehydrogenase flavoprotein subunit: Turpa_0274; succinate dehydrogenase iron-sulfur subunit: Turpa_3009.
Ubiquinone + NADH + H+ => Ubiquinol + NAD+. Ubiquinone + NADH + H+ + 4 H+ <=> Ubiquinol + NAD+ + 4 H+ (R11945, EC 7.1.1.2). Catalysed by NADH-quinone oxidoreductase subunit A: Turpa_0496; NADH-quinone oxidoreductase subunit B: Turpa_0497; NADH-quinone oxidoreductase subunit C: Turpa_1534; NADH-quinone oxidoreductase subunit D: Turpa_0971; NADH-quinone oxidoreductase subunit E: Turpa_0077, Turpa_2745; NADH-quinone oxidoreductase subunit F: Turpa_3921; NADH-quinone oxidoreductase subunit G: Turpa_0088; NADH-quinone oxidoreductase subunit H: Turpa_2850; NADH-quinone oxidoreductase subunit I: Turpa_0089; NADH-quinone oxidoreductase subunit J: Turpa_1600; NADH-quinone oxidoreductase subunit K: Turpa_1601; NADH-quinone oxidoreductase subunit L: Turpa_1602, Turpa_2601; NADH-quinone oxidoreductase subunit M: Turpa_1603; NADH-quinone oxidoreductase subunit N: Turpa_1604.

## Other genes on the map
Turpa_4055: hypothetical protein [K00407]
Turpa_3232: Polyphosphate kinase [K00937; EC 2.7.4.1]
Turpa_1812: Inorganic pyrophosphatase [K01507; EC 3.6.1.1]
Turpa_2449: ATP synthase F0 subcomplex B subunit [K02109]
Turpa_2451: ATP synthase F1 subcomplex alpha subunit [K02111; EC 7.1.2.2, 7.2.2.1]
Turpa_2453: ATP synthase F1 subcomplex beta subunit [K02112; EC 7.1.2.2, 7.2.2.1]
Turpa_3534: H+transporting two-sector ATPase alpha/beta subunit central region [K02117; EC 7.1.2.2, 7.2.2.1]
Turpa_3535: H+transporting two-sector ATPase alpha/beta subunit central region [K02118]
Turpa_3532: hypothetical protein [K02121]
Turpa_3538: H+transporting two-sector ATPase C subunit [K02124]
Turpa_1698: Protoheme IX farnesyltransferase [K02257; EC 2.5.1.141]
Turpa_2102: Heme A synthase [K02259; EC 1.17.99.9]
Turpa_3815: cytochrome oxidase assembly [K02259; EC 1.17.99.9]
Turpa_1352: cytochrome c oxidase, subunit I [K02274; EC 7.1.1.9]
Turpa_2109: cytochrome c oxidase subunit I [K02274; EC 7.1.1.9]
Turpa_1353: cytochrome c oxidase subunit II [K02275; EC 7.1.1.9]
Turpa_2110: cytochrome c oxidase subunit II [K02275; EC 7.1.1.9]
Turpa_1351: cytochrome c oxidase subunit III [K02276; EC 7.1.1.9]
Turpa_1350: caa(3)-type oxidase, subunit IV [K02277; EC 7.1.1.9]
Turpa_0131: FAD-dependent pyridine nucleotide-disulfide oxidoreductase [K03885; EC 1.6.5.9]
Turpa_2510: FAD-dependent pyridine nucleotide-disulfide oxidoreductase [K03885; EC 1.6.5.9]
Turpa_4056: cytochrome c oxidase, cbb3-type, subunit I [K15862; EC 7.1.1.9]

## Modules complete in this genome
Cytochrome c oxidase, cbb3-type (M00156)
NADH:quinone oxidoreductase, prokaryotes (M00144)
Cytochrome c oxidase, prokaryotes (M00155)
F-type ATPase, prokaryotes and chloroplasts (M00157)
